# Coenzyme metabolism > pyridoxalphosphate biosynthesis > pyridoxal 5'-phosphate synthase complex > glutaminase component

Organism: Lonicera japonica
Source: MapMan bin assignment (PLAZA 5.0)

Genes assigned to this bin (3):
- Lj2A1030T57
- Lj1A190T89
- Lj2A1030T58

Identifier: 7.7.1.2
Parent bin: Coenzyme metabolism > pyridoxalphosphate biosynthesis > pyridoxal 5'-phosphate synthase complex
